ascorbate glutathione cycle

Organism: Miscanthus sinensis
Source: MsinensisCyc enzyme list, placed on PMN pathways by enzyme name (computationally predicted pathway/genome database)

Identifier: PWY-2261
Synonyms: hydrogen peroxide detoxification
Pathway class: Reactive Oxygen Species Degradation
Evidence in the reference record: computational

Summary (from the reference record of this pathway):
Many metabolic processes, including respiration, photosynthetic electron transport and oxidation of glycolate in photorespiration, generate active oxygen species such as singleton oxygen and hydrogen peroxide. The toxic singleton oxygen and hydrogen peroxide can damage membrane lipids and certain enzymes and thus interrupt the cell function. The ascorbate-glutathione cycle scavenges hydrogen peroxide. In this cycle, ascorbate and glutathione are not consumed. They transfer reducing power from NADPH and reduce hydrogen peroxide to H2O. Hydrogen peroxide is reduced to H2O by ascorbate peroxidase using ascorbate, which generates monodehydroascorbate. Monodehydroascorbate is a radical. It can be reduced to ascorbate by monodehydroascorbate reductase. If not reduced rapidly, monodehydroascorbate is disproportionated into ascorbate and dehydroascorbate. Dehydroascorbate is reduced to ascorbate by dehydroascorbate reductase using reduced glutathione as the reducing agent. Oxidized glutathione is in-turn reduced by glutathione reductase using NADPH. The ascorbate-glutathione cycle presents in at least four different subcellular locations including the cytosol, chloroplast, mitochondrion and peroxisome. Studies of the Arabidopsis enzymes of the pathway show that the same set of enzymes, including ascorbate peroxidase, monodehydroascorbate reductase and glutathione reductase, are dual targeted to chloroplast and mitochondrion[PMID 12954611].

Steps:
1. dehydroascorbate + 2 glutathione => L-ascorbate + glutathione disulfide (EC 1.8.5.1; 1.8.5.1-RXN)
   enzyme: dehydroascorbate reductase, encoded by Misin18G104900, Misin16G013900, MisinT056800, MisinT368000, Misin15G126800, Misin12G030000, Misin15G126600, MisinT518100, Misin04G089300, Misin19G102100, Misin14G106900, Misin14G106400, Misin14G007200, Misin17G087900, MisinT314500, Misin17G016800, MisinT450400, Misin17G016900, Misin09G153500, Misin16G014000
   follows step 4
2. 2 L-ascorbate + hydrogen peroxide + 2 H+ => 2 monodehydroascorbate radical + 2 H2O (EC 1.11.1.11; RXN-3521)
   enzyme: L-ascorbate peroxidase, encoded by Misin07G034900, Misin07G236900, Misin07G358800, MisinT305700, Misin12G028000, Misin12G084000, Misin15G057500, Misin08G197200, Misin12G225100, Misin08G162300, Misin01G274700, Misin01G391000, Misin02G388500, MisinT071400, Misin14G058400, Misin13G155300, Misin13G177900, Misin11G017500, Misin11G082400, Misin07G248200, Misin11G174100
   follows step 3
3. H+ + 2 monodehydroascorbate radical + NADPH => 2 L-ascorbate + NADP+ + 2 H+ (EC 1.6.5; RXN-3522)
   no enzyme is linked to this step in the database
4. 2 monodehydroascorbate radical => L-ascorbate + dehydroascorbate + 2 H+ (RXN-3523; spontaneous)
   follows step 2

Genes (41): Misin18G104900, Misin16G013900, MisinT056800, MisinT368000, Misin15G126800, Misin12G030000, Misin15G126600, MisinT518100, Misin04G089300, Misin19G102100, Misin14G106900, Misin14G106400, Misin14G007200, Misin17G087900, MisinT314500, Misin17G016800, MisinT450400, Misin17G016900, Misin09G153500, Misin16G014000, Misin07G034900, Misin07G236900, Misin07G358800, MisinT305700, Misin12G028000, Misin12G084000, Misin15G057500, Misin08G197200, Misin12G225100, Misin08G162300, Misin01G274700, Misin01G391000, Misin02G388500, MisinT071400, Misin14G058400, Misin13G155300, Misin13G177900, Misin11G017500, Misin11G082400, Misin07G248200, Misin11G174100
